L-valine biosynthesis in Convivina intestini

Class: Amino-acid biosynthesis. Proteins placed by automatic annotation (unreviewed entries).

Sub-pathway: L-valine from pyruvate
Step 1 of 4: acetolactate synthase (EC 2.2.1.6). Genes: C7384_10242 (A0A2U1DC17)
  2 pyruvate + H(+) = (2S)-2-acetolactate + CO2 [RHEA:25249]
Step 2 of 4: ketol-acid reductoisomerase (NADP(+)) (EC 1.1.1.86); ketol-acid reductoisomerase [NAD(P)(+)] (EC 1.1.1.383). Genes: ilvC (C7384_10243, A0A2U1DC08)
  (2R)-2,3-dihydroxy-3-methylbutanoate + NADP(+) = (2S)-2-acetolactate + NADPH + H(+) [RHEA:22068]
  (2R,3R)-2,3-dihydroxy-3-methylpentanoate + NADP(+) = (S)-2-ethyl-2-hydroxy-3-oxobutanoate + NADPH + H(+) [RHEA:13493]
Step 3 of 4: dihydroxy-acid dehydratase (EC 4.2.1.9). Genes: ilvD (C7384_10241, A0A2U1DBZ8)
  (2R)-2,3-dihydroxy-3-methylbutanoate = 3-methyl-2-oxobutanoate + H2O [RHEA:24809]
  (2R,3R)-2,3-dihydroxy-3-methylpentanoate = (S)-3-methyl-2-oxopentanoate + H2O [RHEA:27694]
Step 4 of 4: branched-chain-amino-acid transaminase (EC 2.6.1.42). Genes: C7384_10127 (A0A2U1DEM8)
  L-leucine + 2-oxoglutarate = 4-methyl-2-oxopentanoate + L-glutamate [RHEA:18321]
  L-valine + 2-oxoglutarate = 3-methyl-2-oxobutanoate + L-glutamate [RHEA:24813]
  L-isoleucine + 2-oxoglutarate = (S)-3-methyl-2-oxopentanoate + L-glutamate [RHEA:24801]
